Organism: Microbotryum intermedium. Proteins placed by automatic annotation (unreviewed entries).

Sub-pathway: prephenate from chorismate
Step 1 of 1: chorismate mutase (EC 5.4.99.5). Genes: BQ2448_6038 (A0A238FQX9)
  chorismate = prephenate [RHEA:13897]

Pathway: prephenate biosynthesis (metabolic intermediate biosynthesis) in Microbotryum intermedium.
